A KEGG organism pathway
Organism: Azonexus hydrophilus (Prokaryotes > Bacteria > Betaproteobacteria > Azonexus)
Derived from the reference map by orthology, which does not show that the pathway is active here.

Reactions
  1-Acyl-sn-glycerol 3-phosphate => Phosphatidate. Phosphatidate + CoA <=> 1-Acyl-sn-glycerol 3-phosphate + Acyl-CoA (R02241, EC 2.3.1.51). Catalysed by 1-acyl-sn-glycerol-3-phosphate acyltransferase: AADV58_05080.
  D-Glucose 1-phosphate => UDP-glucose. UTP + D-Glucose 1-phosphate <=> Diphosphate + UDP-glucose (R00289, EC 2.7.7.9). Catalysed by UTP---glucose-1-phosphate uridylyltransferase: AADV58_11305.
  Acyl phosphate + sn-Glycerol 3-phosphate => 1-Acyl-sn-glycerol 3-phosphate. Acyl phosphate + sn-Glycerol 3-phosphate <=> 1-Acyl-sn-glycerol 3-phosphate + Orthophosphate (R12241, EC 2.3.1.275). Catalysed by acyl phosphate:glycerol-3-phosphate acyltransferase: plsY (AADV58_05175).
  1,2-Diacyl-sn-glycerol => Phosphatidate. ATP + 1,2-Diacyl-sn-glycerol <=> ADP + Phosphatidate (R02240, EC 2.7.1.107). Catalysed by diacylglycerol kinase (ATP): AADV58_05050, AADV58_15980.
  1,2-Diacyl-sn-glycerol => 1,2-Diacyl-3-alpha-D-glucosyl-sn-glycerol. UDP-glucose + 1,2-Diacyl-sn-glycerol <=> UDP + 1,2-Diacyl-3-alpha-D-glucosyl-sn-glycerol (R10850, EC 2.4.1.337). Catalysed by 1,2-diacylglycerol 3-alpha-glucosyltransferase: AADV58_04995.
  Acyl-[acyl-carrier protein] => Acyl phosphate. Acyl-[acyl-carrier protein] + Orthophosphate <=> Acyl phosphate + Acyl-carrier protein (R12240, EC 2.3.1.274). Catalysed by phosphate acyltransferase: plsX (AADV58_09635).

Name of this pathway: Glycerolipid metabolism - Azonexus hydrophilus
KEGG pathway ahv00561
Class: Metabolism > Lipid metabolism
